Organism: Alkalicaulis satelles. Proteins placed by automatic annotation (unreviewed entries).

Sub-pathway: (S)-tetrahydrodipicolinate from L-aspartate
Step 1 of 4: aspartate kinase (EC 2.7.2.4). Genes: F1654_07755 (A0A5M6ZJ20)
  L-aspartate + ATP = 4-phospho-L-aspartate + ADP [RHEA:23776]
Step 2 of 4: aspartate-semialdehyde dehydrogenase (EC 1.2.1.11). Genes: asd (F1654_09230, A0A5M6ZGS1)
  L-aspartate 4-semialdehyde + phosphate + NADP(+) = 4-phospho-L-aspartate + NADPH + H(+) [RHEA:24284]
Step 3 of 4: 4-hydroxy-tetrahydrodipicolinate synthase (EC 4.3.3.7). Genes: dapA (F1654_02370, A0A5M6ZMD4)
  L-aspartate 4-semialdehyde + pyruvate = (2S,4S)-4-hydroxy-2,3,4,5-tetrahydrodipicolinate + H2O + H(+) [RHEA:34171]
Step 4 of 4: 4-hydroxy-tetrahydrodipicolinate reductase (EC 1.17.1.8). Genes: dapB (F1654_08300, A0A5M6ZHL7)
  (S)-2,3,4,5-tetrahydrodipicolinate + NAD(+) + H2O = (2S,4S)-4-hydroxy-2,3,4,5-tetrahydrodipicolinate + NADH + H(+) [RHEA:35323]
  (S)-2,3,4,5-tetrahydrodipicolinate + NADP(+) + H2O = (2S,4S)-4-hydroxy-2,3,4,5-tetrahydrodipicolinate + NADPH + H(+) [RHEA:35331]

Sub-pathway: LL-2,6-diaminopimelate from (S)-tetrahydrodipicolinate (succinylase route)
Step 1 of 3: 2,3,4,5-tetrahydropyridine-2,6-dicarboxylate N-succinyltransferase (EC 2.3.1.117). Genes: dapD (F1654_02775, A0A5M6ZJE5)
  (S)-2,3,4,5-tetrahydrodipicolinate + succinyl-CoA + H2O = (S)-2-succinylamino-6-oxoheptanedioate + CoA [RHEA:17325]
Step 3 of 3: succinyl-diaminopimelate desuccinylase (EC 3.5.1.18). Genes: dapE (F1654_02785, A0A5M6ZNY7)
  N-succinyl-(2S,6S)-2,6-diaminopimelate + H2O = (2S,6S)-2,6-diaminopimelate + succinate [RHEA:22608]

Sub-pathway: DL-2,6-diaminopimelate from LL-2,6-diaminopimelate
Step 1 of 1: diaminopimelate epimerase (EC 5.1.1.7). Genes: dapF (F1654_06735, A0A5M6ZH48)
  (2S,6S)-2,6-diaminopimelate = meso-2,6-diaminopimelate [RHEA:15393]

Not placed at a step:
Other members. Genes: F1654_09340 (A0A5M6ZP40)

Pathway: L-lysine biosynthesis via DAP pathway (amino-acid biosynthesis) in Alkalicaulis satelles.
